Organism: Cytospora chrysosperma. Proteins placed by automatic annotation (unreviewed entries).

Other members. Genes: VSDG_02225 (A0A423WEU5)

Pathway: IMP biosynthesis via salvage pathway (purine metabolism) in Cytospora chrysosperma.
